# RNA processing > mRNA silencing > miRNA/siRNA methyltransferase (HEN1)

Organism: Saccharum spontaneum
Source: MapMan bin assignment (PLAZA 5.0)

Genes assigned to this bin (4):
Sspon.02G0026620-1A Sspon.02G0026620-2B Sspon.02G0026620-3C Sspon.02G0026620-4D

Identifier: 16.9.3
Parent bin: RNA processing > mRNA silencing
